Cellular respiration > glycolysis > methylglyoxal degradation > glutathione-independent glyoxalase (GLY-III)
Actinidia chinensis, MapMan bin assignment (PLAZA 5.0)

Identifier: 2.1.2.3
Parent bin: Cellular respiration > glycolysis > methylglyoxal degradation

Genes assigned to this bin (1):
- Actinidia40402
